UDP-N-acetyl-alpha-D-glucosamine biosynthesis in Bombilactobacillus mellifer

Class: Nucleotide-sugar biosynthesis. Proteins placed by automatic annotation (unreviewed entries).

Sub-pathway: UDP-N-acetyl-alpha-D-glucosamine from N-acetyl-alpha-D-glucosamine 1-phosphate
Step 1 of 1: UDP-N-acetylglucosamine diphosphorylase (EC 2.7.7.23); glucosamine-1-phosphate N-acetyltransferase (EC 2.3.1.157). Genes: glmU (JG30_13940, A0A0F4LT21)
  N-acetyl-alpha-D-glucosamine 1-phosphate + UTP + H(+) = UDP-N-acetyl-alpha-D-glucosamine + diphosphate [RHEA:13509]
  alpha-D-glucosamine 1-phosphate + acetyl-CoA = N-acetyl-alpha-D-glucosamine 1-phosphate + CoA + H(+) [RHEA:13725]
